S-adenosyl-L-methionine biosynthesis in Phyllobacterium zundukense

Class: Amino-acid biosynthesis. Proteins placed by automatic annotation (unreviewed entries).

Other members. Genes: B5P45_26225 (A0A2N9VT06)
